Atrazine degradation - Aquipseudomonas campi
KEGG pathway pcam00791
Organism: Aquipseudomonas campi (Prokaryotes > Bacteria > other Gammaproteobacteria > Aquipseudomonas)
Projected from a reference pathway through KEGG orthologs, so not all of it need apply to this organism.
Class: Metabolism > Xenobiotics biodegradation and metabolism

Reactions
- Urea => CO2. Urea + H2O <=> CO2 + 2 Ammonia (R00131, EC 3.5.1.5). Catalysed by urease subunit alpha: ureC (HNE05_02045); urease subunit beta: HNE05_02050; urease subunit gamma: ureA (HNE05_02060).
- Urea => Urea-1-carboxylate. ATP + Urea + HCO3- <=> ADP + Orthophosphate + Urea-1-carboxylate (R00774, EC 6.3.4.6). Catalysed by urea/guanidine carboxylase: uca (HNE05_04085).
- Urea-1-carboxylate => CO2. Urea-1-carboxylate + H2O <=> 2 CO2 + 2 Ammonia (R00005, EC 3.5.1.54). Catalysed by allophanate hydrolase: atzF (HNE05_04080).
- Urea => HCO3-. Urea + 2 H2O <=> HCO3- + 2 Ammonia (R13420, EC 3.5.1.5). Catalysed by urease subunit alpha: ureC; urease subunit beta: HNE05_02050; urease subunit gamma: ureA.
- ATP + Guanidine + HCO3- <=> ADP + Orthophosphate + Carboxyguanidine (R13626, EC 6.3.4.26). Catalysed by urea/guanidine carboxylase: uca.
